N-acetylmuramate degradation in Paenibacillus lutrae

Class: Amino-sugar metabolism. Proteins placed by automatic annotation (unreviewed entries).

Member: N-acetylmuramic acid 6-phosphate etherase (EC 4.2.1.126). Genes: murQ (EDM21_23085, A0A7X3FMJ7)
  N-acetyl-D-muramate 6-phosphate + H2O = N-acetyl-D-glucosamine 6-phosphate + (R)-lactate [RHEA:26410]
